Organism: Oryza sativa ssp. indica
Source: MapMan bin assignment (PLAZA 5.0)

Genes assigned to this bin (1):
- OsR498G0203081200.01

MapMan bin: RNA processing > pre-mRNA splicing > U1/U2/U4/U5-associated Sm accessory ribonucleoprotein complex > component Sm-F
Identifier: 16.2.2.6
Parent bin: RNA processing > pre-mRNA splicing > U1/U2/U4/U5-associated Sm accessory ribonucleoprotein complex
